MapMan bin: Protein modification > targeting peptide maturation > endomembrane system > gamma secretase complex
Species: Triticum aestivum
Database: MapMan bin assignment (PLAZA 5.0)
Identifier: 18.11.1.5
Parent bin: Protein modification > targeting peptide maturation > endomembrane system
Child terms with annotated genes: Protein modification > targeting peptide maturation > endomembrane system > gamma secretase complex > catalytic component PS (6); Protein modification > targeting peptide maturation > endomembrane system > gamma secretase complex > component NCT (3); Protein modification > targeting peptide maturation > endomembrane system > gamma secretase complex > component PEN2 (2); Protein modification > targeting peptide maturation > endomembrane system > gamma secretase complex > component APH1 (3)

Protein modification > targeting peptide maturation > endomembrane system > gamma secretase complex > catalytic component PS (6):
LOC123061106, LOC123069689, LOC123086863, LOC123091117, LOC123096119, TraesCS3D03G0418700

Protein modification > targeting peptide maturation > endomembrane system > gamma secretase complex > component NCT (3):
LOC123128331, LOC123138182, LOC123145439

Protein modification > targeting peptide maturation > endomembrane system > gamma secretase complex > component PEN2 (2):
LOC123063517, LOC123072623

Protein modification > targeting peptide maturation > endomembrane system > gamma secretase complex > component APH1 (3):
LOC123063541, LOC123072662, LOC123080846
